One carbon pool by folate in unclassified Christensenellaceae-Catabacteriaceae (metagenomic species pangenome msp_0354)
Subsystem of Gut microbiome atlas model msp_0354, a genome-scale metabolic model of unclassified Christensenellaceae-Catabacteriaceae (metagenomic species pangenome msp_0354). It holds 8 reactions.
The model file names no subsystems; reactions are grouped by the subsystem or pathway that their identifiers have in BiGG, VMH, KEGG or MetaCyc, so a group may be only a fragment of its pathway.

1. 5,10-methylenetetrahydrofolate:NADP+ oxidoreductase, EC 1.5.1.5
   NADP + 5-10-Methylenetetrahydrofolate ⇌ NADPH + 5-10-Methenyltetrahydrofolate  (cytosol)

2. 5,10-Methenyltetrahydrofolate 5-hydrolase(decyclizing), EC 3.5.4.9, 6.3.4.3
   H2O + 5-10-Methenyltetrahydrofolate ⇌ H+ + 10-Formyltetrahydrofolate  (cytosol)

3. 10-Formyltetrahydrofolate:L-methionyl-tRNA N-formyltransferase, EC 2.1.2.9
   10-Formyltetrahydrofolate + L-Methionyl-tRNA → H+ + Tetrahydrofolate + N-Formylmethionyl-tRNA  (cytosol)

4. Formate:tetrahydrofolate ligase (ADP-forming), EC 3.5.4.9, 6.3.4.3
   ATP + Formate + Tetrahydrofolate → ADP + Phosphate + 10-Formyltetrahydrofolate  (cytosol)

5. 5,6,7,8-Tetrahydrofolate:NAD+ oxidoreductase, EC 1.5.1.3
   2 NAD + Tetrahydrofolate ⇌ 2 NADH + 2 H+ + Folate  (cytosol)

6. rxn03005, EC 2.1.2.2
   H2O + 5-10-Methenyltetrahydrofolate + GAR → 2 H+ + Tetrahydrofolate + N-Formyl-GAR  (cytosol)

7. 5-Formyltetrahydrofolate cyclo-ligase (ADP-forming), EC 6.3.3.2
   ATP + 5-Formyltetrahydrofolate → ADP + Phosphate + 5-10-Methenyltetrahydrofolate  (cytosol)

8. 5-methyltetrahydrofolate:NAD+ oxidoreductase, EC 1.5.1.20
   NADH + H+ + 5-10-Methylenetetrahydrofolate → NAD + 5-Methyltetrahydrofolate  (cytosol)